Mlkl
Organism: Mus musculus (translated from human by orthology)
Modification: phosphorylation
Evidence: text mining, prediction, high-throughput screens or automatic expansion of pathway diagrams; not curated as such by hand; the effect may be indirect
Protein name: Mixed lineage kinase domain-like protein

Proteins and sites reported downstream:
1. Mlkl: Ser345 [Reactome]